Lysine biosynthesis - Pseudomonas siliginis
KEGG pathway psii00300
Organism: Pseudomonas siliginis (Prokaryotes > Bacteria > other Gammaproteobacteria > Pseudomonas)
Genes are placed on KEGG's reference pathway by orthology. The organism may not use every step.
Only part of this genome's gene assignments is listed here.
Class: Metabolism > Amino acid metabolism

Lysine biosynthesis, succinyl-DAP pathway, aspartate => lysine (module M00016, complete in this genome):
(1) L-Aspartate => 4-Phospho-L-aspartate. Reaction R00480.
(2) 4-Phospho-L-aspartate => L-Aspartate 4-semialdehyde. L-Aspartate 4-semialdehyde + Orthophosphate + NADP+ <=> 4-Phospho-L-aspartate + NADPH + H+ (R02291, EC 1.2.1.11). Catalysed by aspartate-semialdehyde dehydrogenase: asd (NF676_10165).
(3) L-Aspartate 4-semialdehyde => (2S,4S)-4-Hydroxy-2,3,4,5-tetrahydrodipicolinate. Reaction R10147.
(4) (2S,4S)-4-Hydroxy-2,3,4,5-tetrahydrodipicolinate => 2,3,4,5-Tetrahydrodipicolinate. 2,3,4,5-Tetrahydrodipicolinate + NAD+ + H2O <=> (2S,4S)-4-Hydroxy-2,3,4,5-tetrahydrodipicolinate + NADH + H+ (R04198, EC 1.17.1.8). Catalysed by 4-hydroxy-tetrahydrodipicolinate reductase: dapB (NF676_04420). Alternatively: 2,3,4,5-Tetrahydrodipicolinate + NADP+ + H2O <=> (2S,4S)-4-Hydroxy-2,3,4,5-tetrahydrodipicolinate + NADPH + H+ (R04199, EC 1.17.1.8). Catalysed by 4-hydroxy-tetrahydrodipicolinate reductase: dapB.
(5) 2,3,4,5-Tetrahydrodipicolinate => N-Succinyl-2-L-amino-6-oxoheptanedioate. Succinyl-CoA + 2,3,4,5-Tetrahydrodipicolinate + H2O <=> CoA + N-Succinyl-2-L-amino-6-oxoheptanedioate (R04365, EC 2.3.1.117). Catalysed by 2,3,4,5-tetrahydropyridine-2,6-dicarboxylate N-succinyltransferase: dapD (NF676_05975).
(6) N-Succinyl-2-L-amino-6-oxoheptanedioate <=> N-Succinyl-LL-2,6-diaminoheptanedioate. N-Succinyl-LL-2,6-diaminoheptanedioate + 2-Oxoglutarate <=> N-Succinyl-2-L-amino-6-oxoheptanedioate + L-Glutamate (R04475, EC 2.6.1.17). Catalysed by acetylornithine/N-succinyldiaminopimelate aminotransferase: NF676_22105, NF676_24760; N-succinyldiaminopimelate aminotransferase: dapC (NF676_05990).
(7) N-Succinyl-LL-2,6-diaminoheptanedioate => LL-2,6-Diaminoheptanedioate. N-Succinyl-LL-2,6-diaminoheptanedioate + H2O <=> Succinate + LL-2,6-Diaminoheptanedioate (R02734, EC 3.5.1.18). Catalysed by succinyl-diaminopimelate desuccinylase: dapE (NF676_05950).
(8) LL-2,6-Diaminoheptanedioate <=> meso-2,6-Diaminoheptanedioate (R02735, EC 5.1.1.7). Catalysed by diaminopimelate epimerase: NF676_18070.
(9) meso-2,6-Diaminoheptanedioate => L-Lysine. meso-2,6-Diaminoheptanedioate <=> L-Lysine + CO2 (R00451, EC 4.1.1.20). Catalysed by diaminopimelate decarboxylase: lysA (NF676_26315).

Modules complete in this genome:
* Lysine biosynthesis, succinyl-DAP pathway, aspartate => lysine (M00016)
